Polypeptide chain elongation in Saccharomyces cerevisiae x Saccharomyces kudriavzevii VIN7

Class: Protein biosynthesis. Proteins placed by automatic annotation (unreviewed entries).

Member. Genes: VIN7_3369 (H0GKH0), VIN7_4224 (H0GMR4), VIN7_8766 (H0GYG6), VIN7_9643 (H0H0F0)
  ATP + H2O = ADP + phosphate + H(+) [RHEA:13065]
Other members. Genes: MEF1 (VIN7_3219, H0GK39)
